Streptomycin biosynthesis - Basfia succiniciproducens
KEGG pathway bsun00521
Organism: Basfia succiniciproducens (Prokaryotes > Bacteria > other Gammaproteobacteria > Basfia)
Derived from the reference map by orthology, which does not show that the pathway is active here.
Class: Metabolism > Biosynthesis of other secondary metabolites

Reactions:
  dTDP-glucose => dTDP-4-oxo-6-deoxy-D-glucose. dTDP-glucose <=> dTDP-4-oxo-6-deoxy-D-glucose + H2O (R06513, EC 4.2.1.46). Catalysed by dTDP-glucose 4,6-dehydratase: A4G13_05425.
  1D-myo-Inositol 3-phosphate => myo-Inositol. 1D-myo-Inositol 3-phosphate + H2O <=> myo-Inositol + Orthophosphate (R01187, EC 3.1.3.25). Catalysed by myo-inositol-1(or 4)-monophosphatase: A4G13_05965.
